Pathway: Ascorbate and aldarate metabolism - Achromobacter xylosoxidans A8
KEGG pathway axy00053
Organism: Achromobacter xylosoxidans A8 (Prokaryotes > Bacteria > Betaproteobacteria > Achromobacter)
Genes are placed on KEGG's reference pathway by orthology. The organism may not use every step.
Class: Metabolism > Carbohydrate metabolism

Reactions:
- UDP-glucose => UDP-glucuronate. UDP-glucose + H2O + 2 NAD+ <=> UDP-glucuronate + 2 NADH + 2 H+ (R00286, EC 1.1.1.22). Catalysed by UDPglucose 6-dehydrogenase: ugd (AXYL_00231).
- L-Gulonate <=> L-Gulono-1,4-lactone. L-Gulono-1,4-lactone + H2O <=> L-Gulonate (R02933, EC 3.1.1.17). Catalysed by gluconolactonase: AXYL_02287, AXYL_04712.
- D-Glucuronolactone <=> D-Glucarate. D-Glucuronolactone + NAD+ + 2 H2O <=> D-Glucarate + NADH + H+ (R02957, EC 1.2.1.3). Catalysed by aldehyde dehydrogenase (NAD+): AXYL_02611, AXYL_06097.
- 5-Dehydro-4-deoxy-D-glucarate <=> 2,5-Dioxopentanoate. 5-Dehydro-4-deoxy-D-glucarate <=> 2,5-Dioxopentanoate + H2O + CO2 (R02279, EC 4.2.1.41). Catalysed by 5-dehydro-4-deoxyglucarate dehydratase: kdgD (AXYL_03082).
- 2,5-Dioxopentanoate <=> 2-Oxoglutarate. 2,5-Dioxopentanoate + NADP+ + H2O <=> 2-Oxoglutarate + NADPH + H+ (R00264, EC 1.2.1.3). Catalysed by aldehyde dehydrogenase (NAD+): AXYL_02611, AXYL_06097.
- 5-Dehydro-4-deoxy-D-glucarate <=> 2-Hydroxy-3-oxopropanoate + Pyruvate. 5-Dehydro-4-deoxy-D-glucarate <=> Pyruvate + 2-Hydroxy-3-oxopropanoate (R02754, EC 4.1.2.20). Catalysed by 2-dehydro-3-deoxyglucarate aldolase: garL1 (AXYL_00854), garL2 (AXYL_04157).
- 2-Hydroxy-3-oxopropanoate + Pyruvate <=> 2-Dehydro-3-deoxy-D-glucarate (R03277, EC 4.1.2.20). Catalysed by 2-dehydro-3-deoxyglucarate aldolase: garL1, garL2.
- L-Lyxonate => 2-Dehydro-3-deoxy-L-arabinonate. L-Lyxonate <=> 2-Dehydro-3-deoxy-L-arabinonate + H2O (R12761, EC 4.2.1.176). Catalysed by L-lyxonate dehydratase: AXYL_04352.
- 2-Dehydro-3-deoxy-L-arabinonate <=> 2,5-Dioxopentanoate. 2-Dehydro-3-deoxy-L-arabinonate <=> 2,5-Dioxopentanoate + H2O (R02278, EC 4.2.1.43). Catalysed by 2-keto-3-deoxy-L-arabinonate dehydratase: AXYL_04351.
- D-Galacturonate => D-Galactaro-1,5-lactone. D-Galacturonate + NAD+ <=> D-Galactaro-1,5-lactone + NADH + H+ (R10841, EC 1.1.1.203). Catalysed by uronate dehydrogenase: AXYL_02027.
- 3-Dehydro-L-gulonate => 3-Dehydro-L-gulonate 6-phosphate. 3-Dehydro-L-gulonate + ATP <=> 3-Dehydro-L-gulonate 6-phosphate + ADP (R07127, EC 2.7.1.53). Catalysed by L-xylulokinase: AXYL_00422.
